Target: Magoh
Organism: Mus musculus (translated from human by orthology)
Identifier: P61327
Protein name: Protein mago nashi homolog

Regulation collected from pathway and interaction resources:
1. Signalling regulators without a cited paper, each activates Magoh: Aaas, Nup153, Nup155, Nup188, Nup205, Nup210, Nup214, Nup35, Nup42, Nup43, Nup50, Nup85, Nup88, Nup93, Nup98, Pom121, Rae1, Seh1l, Tpr [Wang]
2. Ar (Androgen receptor) regulates transcription of Magoh [HTRIdb; PMID 20610535]
3. Binding partners, no direction known: Amotl2 [HPRD, HuRI, IntAct; PMID 16189514, 32296183]; Casc3 [HINT, IntAct, Lit-BM-17, SPIKE; PMID 14973490, 16209946, 16797590, 16923391, 16931718, 19033377, 19410547, 19478851, 20479275, 22522823, 23084401, 33961781, 35705093, 26186194, 17145710]; Eif4a3 [HINT, HPRD, IntAct, Lit-BM-17, SPIKE; PMID 14730019, 16209946, 16601204, 16923391, 16931718, 19033377, 19410547, 19478851, 20479275, 23084401, 33007253, 35705093, 36867703, 37020021, 22961380, 17145710]; Hmg20a [HPRD, HuRI, IntAct, SPIKE; PMID 16189514, 32296183]; Ikzf3 [HuRI, IntAct; PMID 21516116, 25416956, 32296183]; Ipo13 [HINT, HPRD, IntAct, Lit-BM-17; PMID 11447110, 21139563, 23435562]; Nxf1 [HPRD, SPIKE, Wang; PMID 11707413, 16713569]; Pym1 [HINT, IntAct; PMID 16209946, 19410547, 19478851, 23084401, 25616068, 33961781, 18066079]; Rbm8a [DIP, HINT, HPRD, HuRI, IntAct, Lit-BM-17, MPPI, SPIKE, Wang; PMID 16170325, 18066079, 19478851, 10662555, 11696323, 11707413, 12730685, 12781131, 14730019, 16209946, 16601204, 16923391, 16931718, 19033377, 19410547, 19417104, 20479275, 23084401, 26496610, 28502770, 29301961, 29997244, 30705154, 30728453, 33007253, 33961781, 35271311, 35705093, 36867703, 37020021, 16501559, 16189514, 22365833, 25416956, 32296183, 32814053, 26186194, 17145710]; Rnps1 [HINT, IntAct, SPIKE, Wang; PMID 17353931, 23084401, 33961781, 17145710]; Smg1 [HINT, InnateDB; PMID 16452507, 19417104, 20371770]; Tle5 [HuRI, InnateDB; PMID 25416956]; Upf3b [HINT, IntAct, Wang; PMID 16209946, 16601204, 19410547, 19478851, 20479275, 22961380]; Ywhag [DOMINO, HPRD, SPIKE; PMID 15324660]; Ywhaq [HINT, HPRD, SPIKE; PMID 15324660, 17353931, 17145710]; Zfp398 [HuRI, IntAct; PMID 25416956, 32296183]; Znf426 [HuRI, IntAct; PMID 32296183]